Molybdopterin biosynthesis in Aureimonas flava

Class: Cofactor biosynthesis. Proteins placed by automatic annotation (unreviewed entries).

Member: molybdopterin synthase (EC 2.8.1.12). Genes: D3218_01950 (A0A3A1WR51)
  2 [molybdopterin-synthase sulfur-carrier protein]-C-terminal-Gly-aminoethanethioate + cyclic pyranopterin phosphate + H2O = molybdopterin + 2 [molybdopterin-synthase sulfur-carrier protein]-C-terminal Gly-Gly + 2 H(+) [RHEA:26333]
Member: molybdopterin molybdotransferase (EC 2.10.1.1). Genes: D3218_09565 (A0A3A1WKA0)
  adenylyl-molybdopterin + molybdate = Mo-molybdopterin + AMP + H(+) [RHEA:35047]
Member: GTP 3',8-cyclase (EC 4.1.99.22). Genes: moaA (D3218_05670, A0A3A1WNK7)
  GTP + AH2 + S-adenosyl-L-methionine = (8S)-3',8-cyclo-7,8-dihydroguanosine 5'-triphosphate + 5'-deoxyadenosine + L-methionine + A + H(+) [RHEA:49576]
Member: cyclic pyranopterin monophosphate synthase (EC 4.6.1.17). Genes: moaC (D3218_09570, A0A3A1WKA1)
  (8S)-3',8-cyclo-7,8-dihydroguanosine 5'-triphosphate = cyclic pyranopterin phosphate + diphosphate [RHEA:49580]
Other members. Genes: moaB (D3218_16710, A0A3A1WJH2)
